MapMan bin: Phytohormone action > gibberellin > modification and degradation
Species: Cucumis sativus
Database: MapMan bin assignment (MapMan store resource 536)
Identifier: 11.6.3
Parent bin: Phytohormone action > gibberellin
Child terms with annotated genes: Phytohormone action > gibberellin > modification and degradation > gibberellin modification enzyme (ELA) (3); Phytohormone action > gibberellin > modification and degradation > SAM-dependent carboxyl methyltransferase (GAMT) (1); Phytohormone action > gibberellin > modification and degradation > gibberellin-A12 hydration enzyme (GAS2) (1); Phytohormone action > gibberellin > modification and degradation > gibberellin 2-oxidase (Ga2-Ox) (4)

Phytohormone action > gibberellin > modification and degradation > gibberellin modification enzyme (ELA) (3):
csav3_2g011650, csav3_2g011110, csav3_5g011160

Phytohormone action > gibberellin > modification and degradation > SAM-dependent carboxyl methyltransferase (GAMT) (1):
- csav3_7g020980

Phytohormone action > gibberellin > modification and degradation > gibberellin-A12 hydration enzyme (GAS2) (1):
- csav3_3g036510

Phytohormone action > gibberellin > modification and degradation > gibberellin 2-oxidase (Ga2-Ox) (4):
csav3_1g032430, csav3_7g030210, csav3_6g051750, csav3_4g007790
